Organism: Lupinus albus
Source: MapMan bin assignment (PLAZA 5.0)

Genes assigned to this bin (4):
Lalb_Chr04g0261661, Lalb_Chr15g0076121, Lalb_Chr17g0342201, Lalb_Chr18g0044271

MapMan bin: Protein homeostasis > ubiquitin-proteasome system > ubiquitin-fold protein conjugation > Cullin-based ubiquitylation complexes > CUL3-BTB E3 ubiquitin ligase complexes > BTB/POZ substrate adaptor activities > substate adaptor (LRB)
Identifier: 19.2.2.8.2.2.2
Parent bin: Protein homeostasis > ubiquitin-proteasome system > ubiquitin-fold protein conjugation > Cullin-based ubiquitylation complexes > CUL3-BTB E3 ubiquitin ligase complexes > BTB/POZ substrate adaptor activities
